Base excision repair - Allobaculum sp. Allo2
KEGG pathway allo03410
Organism: Allobaculum sp. Allo2 (Prokaryotes > Bacteria > other Bacillota > Allobaculum)
Projected from a reference pathway through KEGG orthologs, so not all of it need apply to this organism.
Only part of this genome's gene assignments is listed here.
Class: Genetic Information Processing > Replication and repair

[Genes]
- ung (KWG61_00470): uracil-DNA glycosylase [K03648; EC 3.2.2.27]
- nth (KWG61_00665): endonuclease III [K10773; EC 3.2.2.-, 4.2.99.18]
